Organism: Davidia involucrata
Source: MapMan bin assignment (PLAZA 5.0)

Genes assigned to this bin (1):
- Dinv04044

MapMan bin: RNA biosynthesis > RNA polymerase II-dependent transcription > RNA polymerase-II assembly and nuclear import > nuclear import factor (GPN2/QQT1)
Identifier: 15.3.1.4
Parent bin: RNA biosynthesis > RNA polymerase II-dependent transcription > RNA polymerase-II assembly and nuclear import
